Predicted complex DGKZ-FNTA-PTP4A1
Organism: Homo sapiens
Complex Portal accession: CPX-15328

Components:
1. FNTA (Protein farnesyltransferase/geranylgeranyltransferase type-1 subunit alpha, UniProt P49354)
2. DGKZ (Diacylglycerol kinase zeta, UniProt Q13574)
3. PTP4A1 (Protein tyrosine phosphatase type IVA 1, UniProt Q93096)

hu.MAP: huMAP3_07643.1
Evidence: machine learning method evidence used in automatic assertion (ECO:0008004)